# Carbapenem biosynthesis - Veillonella parvula
KEGG pathway vpr00332
Organism: Veillonella parvula (Prokaryotes > Bacteria > other Bacillota > Veillonella)
Derived from the reference map by orthology, which does not show that the pathway is active here.
Class: Metabolism > Biosynthesis of other secondary metabolites

Carbapenems are broad-spectrum beta-lactam antibiotics, which are often considered as the antibiotics of last resort. A naturally occurring carbapenem, thienamycin, was first discovered in Streptomyces cattleya. This diagram shows how a simple carbapenem, carbapenem-3-carboxylate, is synthesized from malonyl-CoA and pyrroline-5-carboxylate. For structurally complex carbapenems, such as thienamycin, olivanic acid, epi-thienamycin and carbapenems of the OA-6129 group, uncertainty remains about the mechanism and timing for the inversion of the C-5 carbapenam bridgehead, the desaturation of the C-2/C-3 bond and the attachment of the C-2 and C-6 side chains.

Reactions:
L-Glutamate => L-Glutamyl 5-phosphate. ATP + L-Glutamate <=> ADP + L-Glutamyl 5-phosphate (R00239, EC 2.7.2.11). Catalysed by glutamate 5-kinase: Vpar_0813.
L-Glutamyl 5-phosphate => L-Glutamate 5-semialdehyde. L-Glutamate 5-semialdehyde + Orthophosphate + NADP+ <=> L-Glutamyl 5-phosphate + NADPH + H+ (R03313, EC 1.2.1.41). Catalysed by glutamate-5-semialdehyde dehydrogenase: Vpar_0814.
